One subsystem of EMBL GEMs Dokdonia pacifica DSM 25597, a genome-scale metabolic model of Dokdonia pacifica DSM 25597: 47 reactions and 20 genes.
The model file names no subsystems; reactions are grouped by the subsystem or pathway that their identifiers have in BiGG, VMH, KEGG or MetaCyc, so a group may be only a fragment of its pathway.

1. 3-deoxy -D-manno-octulosonic -acid 8-phosphate synthase, EC 2.5.1.55
   D-Arabinose 5-phosphate + H2O + Phosphoenolpyruvate => 3-Deoxy-D-manno-octulosonate 8-phosphate + Phosphate  (cytosol)
   Genes: WP_089372013.1

2. 3-deoxy-manno-octulosonate-8-phosphatase, EC 3.1.3.45
   H2O + 3-Deoxy-D-manno-octulosonate 8-phosphate => 3-Deoxy-D-manno-2-octulosonate + Phosphate  (cytosol)
   Genes: WP_089373508.1

3. 3-deoxy-manno-octulosonate cytidylyltransferase, EC 2.7.7.38
   CTP + 3-Deoxy-D-manno-2-octulosonate => CMP-3-deoxy-D-manno-octulosonate + Diphosphate  (cytosol)
   Genes: WP_089371324.1

4. 3-deoxy-D-manno-octulosonic acid transferase, EC 2.4.99.12
   CMP-3-deoxy-D-manno-octulosonate + 2,3,2'3'-Tetrakis(beta-hydroxymyristoyl)-D-glucosaminyl-1,6-beta-D-glucosamine 1,4'-bisphosphate => CMP + H+ + KDO-lipid IV(A)  (cytosol)
   Genes: WP_089372052.1

5. 3-deoxy-D-manno-octulosonic acid transferase, EC 2.4.99.13
   CMP-3-deoxy-D-manno-octulosonate + KDO-lipid IV(A) => CMP + H+ + KDO(2)-lipid IV(A)  (cytosol)
   Genes: WP_089372052.1

6. Endotoxin Synthesis (palmitoleoyl ACP)
   Cis-hexadec-9-enoyl-[acyl-carrier protein] (n-C16:1) + KDO(2)-lipid IV(A) => Acyl carrier protein + KDO(2)-lipid IV(A) with palmitoleoyl  (cytosol)
   Genes: WP_089373941.1

7. UDP-N-acetylglucosamine acyltransferase, EC 2.3.1.129
   (R)-3-Hydroxytetradecanoyl-[acyl-carrier protein] + UDP-N-acetyl-D-glucosamine <=> Acyl carrier protein + UDP-3-O-(3-hydroxytetradecanoyl)-N-acetylglucosamine  (cytosol)
   Genes: WP_089370911.1 or (WP_027394586.1 and WP_089370911.1)

8. UDP-2-N-acetylglucose-2,3-diamine acyltransferase
   (R)-3-Hydroxytetradecanoyl-[acyl-carrier protein] + UDP-2-N-acetylglucose-2,3-diamine <=> Acyl carrier protein + H+ + UDP-3-N-(3-hydroxytetradecanoyl)-2-N-acetylglucosediamine  (cytosol)
   Genes: WP_089370911.1

9. UDP-3-N-2-N-acetylglucosediamine deacetylase
   H2O + UDP-3-N-(3-hydroxytetradecanoyl)-2-N-acetylglucosediamine => Acetate + UDP-3-N-(3-hydroxytetradecanoyl)-glucose-2,3-diamine  (cytosol)

10. UDP-3-N-(3-hydroxymyristoyl)glucosediamine 2-N-acyltransferase
   (R)-3-Hydroxytetradecanoyl-[acyl-carrier protein] + UDP-3-N-(3-hydroxytetradecanoyl)-glucose-2,3-diamine => Acyl carrier protein + H+ + UDP-2,3-bis(3-hydroxytetradecanoyl)glucosediamine  (cytosol)
   Genes: WP_089370913.1

11. Lipid A disaccaride synthase (glucosediaminyl)
   2,3-Bis(3-hydroxytetradecanoyl)-beta-D-glucosediamine 1-phosphate + UDP-2,3-bis(3-hydroxytetradecanoyl)glucosediamine => H+ + UDP + Lipid A Disaccharide (glucosediaminyl)  (cytosol)
   Genes: WP_089373821.1

12. Tetraacyldisaccharide 4'kinase (glucosediaminyl)
   ATP + Lipid A Disaccharide (glucosediaminyl) => ADP + H+ + 2,3,2'3'-Tetrakis(beta-hydroxymyristoyl)-D-glucosaminyl-1,6-beta-D-glucosediaminyl 1,4'-bisphosphate  (cytosol)
   Genes: WP_089372631.1

13. 3-deoxy-D-manno-octulosonic acid transferase (glucosediaminyl)
   CMP-3-deoxy-D-manno-octulosonate + 2,3,2'3'-Tetrakis(beta-hydroxymyristoyl)-D-glucosaminyl-1,6-beta-D-glucosediaminyl 1,4'-bisphosphate => CMP + H+ + KDO-lipid IV(A) (glucosediaminyl)  (cytosol)
   Genes: WP_089372052.1

14. 3-deoxy-D-manno-octulosonic acid transferase (glucosediaminyl)
   CMP-3-deoxy-D-manno-octulosonate + KDO-lipid IV(A) (glucosediaminyl) => CMP + H+ + KDO(2)-lipid IV(A) (glucosediaminyl)  (cytosol)
   Genes: WP_089372052.1

15. Endotoxin Synthesis (lauroyl transferase) (glucosediaminyl)
   Dodecanoyl-ACP (n-C12:0ACP) + KDO(2)-lipid IV(A) (glucosediaminyl) => Acyl carrier protein + KDO(2)-lipid IV(A) with laurate (glucosediaminyl)  (cytosol)

16. Endotoxin Synthesis (myristoyl transferase) (glucosediaminyl)
   Myristoyl-ACP (n-C14:0ACP) + KDO(2)-lipid IV(A) with laurate (glucosediaminyl) => Acyl carrier protein + KDO(2)-lipid (A) (glucosediaminyl)  (cytosol)

17. Heptosyltransferase I (LPS core synthesis) (glucosediaminyl)
   ADP-L-glycero-D-manno-heptose + KDO(2)-lipid (A) (glucosediaminyl) => ADP + H+ + Heptosyl-kdo2-lipidA (glucosediaminyl)  (cytosol)

18. Heptosyltransferase II (LPS core synthesis) (glucosediaminyl)
   ADP-L-glycero-D-manno-heptose + Heptosyl-kdo2-lipidA (glucosediaminyl) => ADP + H+ + Heptosyl-heptosyl-kdo2-lipidA (glucosediaminyl)  (cytosol)
   Genes: WP_089370777.1

19. Glucosyltransferase (LPS core synthesis) (glucosediamine) (glucosyl-(1->4Hep1)-heptosyl-(1->3)-heptosyl-(1->5)-kdo2-lipidA)
   UDPglucose + Heptosyl-heptosyl-kdo2-lipidA (glucosediaminyl) => H+ + UDP + Glucosyl-heptosyl-heptosyl-kdo2-lipidA (glucosediamine)  (cytosol)
   Genes: WP_089370900.1

20. Heptosyltransferase (LPS core synthesis) (glucosediamine) (heptosyl-(1->3Hep2)-glucosyl-(1->4Hep1)-heptosyl-(1->3)-heptosyl-(1->5)-kdo2-lipidA)
   ADP-L-glycero-D-manno-heptose + Glucosyl-heptosyl-heptosyl-kdo2-lipidA (glucosediamine) => ADP + H+ + Heptosyl-glucosyl-heptosyl-heptosyl-kdo2-lipidA (glucosediamine)  (cytosol)

21. Geobacter metallireucens modelified lipid A transport via ABC system (periplasm)
   ATP [cytosol] + H2O [cytosol] + Heptosyl-glucosyl-heptosyl-heptosyl-kdo2-lipidA (glucosediamine) [cytosol] => ADP [cytosol] + H+ [cytosol] + Phosphate [cytosol] + Heptosyl-glucosyl-heptosyl-heptosyl-kdo2-lipidA (glucosediamine) [periplasm]
   Genes: WP_089372541.1

22. 4-amino-4-deoxy-L-arabinotransferase (LPS lipid A modification, periplasmic face of membrane))
   Undecaprenyl phosphate-4-amino-4-deoxy-L-arabinose + Heptosyl-glucosyl-heptosyl-heptosyl-kdo2-lipidA (glucosediamine) => Undecaprenyl phosphate + 4-Amino-4-deoxy-L-arabinose modified core oligosaccharide lipid A (G. metallireducens, variant 2)  (periplasm)

23. G. metallireducens core lipid A transport via ABC system (periplasm to extracellular)
   ATP [cytosol] + H2O [cytosol] + 4-Amino-4-deoxy-L-arabinose modified core oligosaccharide lipid A (G. metallireducens, variant 2) [periplasm] => ADP [cytosol] + H+ [cytosol] + Phosphate [cytosol] + 4-Amino-4-deoxy-L-arabinose modified core oligosaccharide lipid A (G. metallireducens, variant 2) [extracellular space]

24. Undecaprenyl phosphate transport (cytoplasm to periplasm)
   Undecaprenyl phosphate [periplasm] => Undecaprenyl phosphate [cytosol]

25. Galactosyltransferase LPS O antigen biosynthesis
   Undecaprenyl phosphate + UDPgalactose => UMP + Undecaprenyl-diphosphate-galactose  (cytosol)

26. Rhamnosyl transferase LPS O antigen biosynthesis
   DTDP-L-rhamnose + Undecaprenyl-diphosphate-galactose => DTDP + H+ + Undecaprenyl-diphosphate-galactose-rhamnose  (cytosol)

27. Mannosyl transferase LPS O antigen biosynthesis
   GDP-D-mannose + Undecaprenyl-diphosphate-galactose-rhamnose => GDP + H+ + Undecaprenyl-diphosphate-galactose-rhamnose-mannose  (cytosol)

28. Abequosyl transferase LPS O antigen biosynthesis
   Undecaprenyl-diphosphate-galactose-rhamnose-mannose + CDP-abequose => CDP + H+ + Undecaprenyl diphosphate galactose-rhamnose-mannose-abequose  (cytosol)

29. UDP-N-2,N-3-di-(3-hydroxyacyl)glucosediamine pyrophosphatase
   H2O + UDP-2,3-bis(3-hydroxytetradecanoyl)glucosediamine => 2 H+ + UMP + 2,3-Bis(3-hydroxytetradecanoyl)-beta-D-glucosediamine 1-phosphate  (cytosol)
   Genes: WP_089370248.1

30. UDP-3-O-acetylglucosamine deacetylase, EC 3.5.1.108
   H2O + UDP-3-O-(3-hydroxytetradecanoyl)-N-acetylglucosamine => Acetate + UDP-3-O-(3-hydroxytetradecanoyl)-D-glucosamine  (cytosol)
   Genes: WP_089370912.1

31. UDP-3-O-(3-hydroxymyristoyl)glucosamine acyltransferase, EC 2.3.1.191
   (R)-3-Hydroxytetradecanoyl-[acyl-carrier protein] + UDP-3-O-(3-hydroxytetradecanoyl)-D-glucosamine => Acyl carrier protein + H+ + UDP-2,3-bis(3-hydroxytetradecanoyl)glucosamine  (cytosol)
   Genes: WP_089370913.1

32. Lipid A disaccaride synthase, EC 2.4.1.182
   2,3-Bis(3-hydroxytetradecanoyl)-beta-D-glucosaminyl 1-phosphate + UDP-2,3-bis(3-hydroxytetradecanoyl)glucosamine => H+ + Lipid A Disaccharide + UDP  (cytosol)
   Genes: WP_089373821.1

33. Tetraacyldisaccharide 4'kinase, EC 2.7.1.130
   ATP + Lipid A Disaccharide => ADP + H+ + 2,3,2'3'-Tetrakis(beta-hydroxymyristoyl)-D-glucosaminyl-1,6-beta-D-glucosamine 1,4'-bisphosphate  (cytosol)
   Genes: WP_089372631.1

34. UDP-sugar hydrolase, EC 3.6.1.54
   H2O + UDP-2,3-bis(3-hydroxytetradecanoyl)glucosamine => 2 H+ + 2,3-Bis(3-hydroxytetradecanoyl)-beta-D-glucosaminyl 1-phosphate + UMP  (cytosol)
   Genes: WP_089370248.1

35. Endotoxin Synthesis (myristoyl transferase)
   KDO(2)-lipid IV(A) with palmitoleoyl + Myristoyl-ACP (n-C14:0ACP) => Acyl carrier protein + Cold adapted KDO(2)-lipid (A)  (cytosol)

36. Lipid (cold) A transport via ABC system (periplasm)
   ATP [cytosol] + H2O [cytosol] + Cold adapted KDO(2)-lipid (A) [cytosol] => ADP [cytosol] + H+ [cytosol] + Phosphate [cytosol] + Cold adapted KDO(2)-lipid (A) [periplasm]
   Genes: WP_089373329.1

37. Cold lipid A transport via vector (periplasm to extracellular)
   Cold adapted KDO(2)-lipid (A) [periplasm] => Cold adapted KDO(2)-lipid (A) [extracellular space]

38. Sedoheptulose 7-phosphate isomerase, EC 5.3.1.28
   Sedoheptulose 7-phosphate => D-Glycero-D-manno-heptose 7-phosphate  (cytosol)

39. D-glycero-D-manno-heptose 7-phosphate kinase
   ATP + D-Glycero-D-manno-heptose 7-phosphate => ADP + D-Glycero-D-manno-heptose 1,7-bisphosphate + H+  (cytosol)

40. D-glycero-D-manno-heptose 1,7-bisphosphate phosphatase
   D-Glycero-D-manno-heptose 1,7-bisphosphate + H2O => D-Glycero-D-manno-heptose 1-phosphate + Phosphate  (cytosol)

41. D-glycero-D-manno-hepose 1-phosphate adenyltransferase, EC 2.7.7.70
   ATP + D-Glycero-D-manno-heptose 1-phosphate + H+ => ADP-D-glycero-D-manno-heptose + Diphosphate  (cytosol)

42. ADP-D-glycero-D-manno-heptose epimerase, EC 5.1.3.20
   ADP-D-glycero-D-manno-heptose => ADP-L-glycero-D-manno-heptose  (cytosol)

43. UDP-N-acetylglucosamine 3-dehydrogenase, NAD-dependent
   NAD+ + UDP-N-acetyl-D-glucosamine <=> H+ + NADH + UDP-2-acetamido-2-deoxy-alpha-D-ribo-hexopyranos-3-ulose  (cytosol)
   Genes: WP_089371623.1

44. UDP-2-acetamido-2-deoxy-alpha-D-ribo-hexopyranos-3-ulose 3-aminotransferase
   L-Glutamate + UDP-2-acetamido-2-deoxy-alpha-D-ribo-hexopyranos-3-ulose <=> 2-Oxoglutarate + UDP-2-N-acetylglucose-2,3-diamine  (cytosol)
   Genes: WP_089372051.1

45. UDP-4''-ketopentose:UDP-4-amino-4-deoxy-L-arabinose aminotransferase, EC 2.6.1.87
   L-Glutamate + UDP-4-keto-pyranose <=> 2-Oxoglutarate + Uridine 5''-diphospho-{beta}-4-deoxy-4-amino-L-arabinose  (cytosol)
   Genes: WP_089370945.1 or WP_089372949.1

46. UDP-glucuronate C-4'' decarboxylase, EC 1.1.1.305
   NAD+ + UDP-D-glucuronate => CO2 + NADH + UDP-4-keto-pyranose  (cytosol)

47. Transport (cytoplasm to periplasm)
   Undecaprenyl phosphate-4-amino-4-deoxy-L-arabinose [cytosol] => Undecaprenyl phosphate-4-amino-4-deoxy-L-arabinose [periplasm]

Genes: WP_089373941.1, WP_089370900.1, WP_089372541.1, WP_089370777.1, WP_089371324.1, WP_089373508.1, WP_089372013.1, WP_089373329.1, WP_089373821.1, WP_089372052.1, WP_089372631.1, WP_089370913.1, WP_089371623.1, WP_089372051.1, WP_089370911.1, WP_027394586.1, WP_089370945.1, WP_089372949.1, WP_089370912.1, WP_089370248.1

Subsystem: Lipopolysaccharide Biosynthesis / Recycling